Path2Models BMID000000141097: Monoterpenoid biosynthesis
Organism: Haloarcula marismortui (strain ATCC 43049 / DSM 3752 / JCM 8966 / VKM B-1809)
2 reactions.
The model assigns no subsystems; reactions are grouped by the KEGG pathway of their KEGG reaction, so a group may be only a fragment of its pathway. Arrows are two-way because the pipeline did not curate directions.

- Geranyl diphosphate + H2O <=> diphosphate(3-) + (S)-linalool in the intracellular. geranyl-diphosphate diphosphate-lyase [(3S)-linalool-forming] (EC 4.2.3.-, 4.2.3.25), no gene assigned.
- Geranyl diphosphate + H2O <=> diphosphate(3-) + (R)-linalool in the intracellular. geranyl-diphosphate diphosphate-lyase [(3R)-linalool-forming] (EC 4.2.3.26), no gene assigned.